MapMan bin: RNA processing > RNA 3'-end processing > mRNA polyadenylation > Cleavage and Polyadenylation Specificity Factor (CPSF) complex > component Fip1
Species: Carpinus fangiana
Database: MapMan bin assignment (PLAZA 5.0)
Identifier: 16.3.1.2.6
Parent bin: RNA processing > RNA 3'-end processing > mRNA polyadenylation > Cleavage and Polyadenylation Specificity Factor (CPSF) complex

Genes assigned to this bin (1):
- Cfa020847
